UTP and CTP de novo biosynthesis

Organism: Arabidopsis lyrata
Source: AlyrataCyc enzyme list, placed on PMN pathways by enzyme name (computationally predicted pathway/genome database)

Identifier: PWY-7176
Pathway class: Pyrimidine Ribonucleotide De Novo Biosynthesis
Part of: superpathway of pyrimidine deoxyribonucleotides de novo biosynthesis; superpathway of pyrimidine ribonucleosides salvage; superpathway of pyrimidine ribonucleotides de novo biosynthesis; superpathway of pyrimidine nucleobases salvage
Linked pathways: UMP -> pyrimidine nucleobases salvage I -> UMP biosynthesis I; CTP -> pyrimidine deoxyribonucleotides de novo biosynthesis I
Evidence in the reference record: experimental

Summary (from the reference record of this pathway):
General Background Pyrimidine and purine nucleotides are found in all living organisms. They are essential components of nucleic acids, and play a crucial role in growth, development and reproduction, as well as in a large number of essential metabolic progressions such as interconversions from sugars to polysaccharides, glycoproteins and phospholipids [PMID 9576794, 12369616, 16024685, 16669783]. The de novo pyrimidine nucleotide biosynthetic pathway (see UMP biosynthesis I) converts hydrogencarbonate, L-glutamine, L-aspartate and 5-phospho-α-D-ribose 1-diphosphate (PRPP) to UMP (UMP). This pathway appears to be one of the most ancient biochemical pathways as it is evolutionary conserved in all species. UMP is subsequently converted to other pyrimidines, as described in this pathway. About This Pathway The de novo biosynthesis of pyrimidine nucleotides starts with UMP, and proceeds via UDP to UTP. CTP is only formed de novo by deamination of UTP. The first enzyme of the pathway, UMP kinase, catalyzes the phosphorylation of UMP to form UDP. The eukaryotic enzyme also catalyzes the phosphorylation of CMP to CDP, and was thus named UMP/CMP kinase [PMID 15604701]. The next enzyme in the pathway, nucleoside diphosphate kinase (NDK), catalyzes a reaction in which the terminal phosphate of a nucleoside-triphosphate is transferred to a nucleoside-diphosphate - in this case, the transfer of a phosphate from the purine ATP to the pyrimidine UDP, forming UTP. The enzyme has a broad substrate specificity, and is involved in the biosynthesis of several nucleoside-triphosphates, including formation of CTP from CDP. In the plant Arabidopsis thaliana the enzyme is encoded by a small gene family and has been demonstrated to mediate polar auxin transport [PMID 15927941] and interact with other proteins conferring stress tolerance [PMID 12506203]. Interconversion between thymidine and cytidine nucleotides is made possible by the glutamine (or ammonia)-dependent enzyme CTP synthase.

Steps:
1. ATP + UMP => ADP + UDP (EC 2.7.4.22, 2.7.4.14; RXN-12002)
   enzyme: UMP kinase, encoded by AL3G32000, AL3G21340, AL6G38350, AL3G32020, AL5G42390, AL7G27860
2. ATP + UDP => ADP + UTP (EC 2.7.4.6; UDPKIN-RXN)
   no enzyme is linked to this step in the database
3. ATP + UTP + L-glutamine + H2O => 2 H+ + ADP + phosphate + CTP + L-glutamate (EC 6.3.4.2; CTPSYN-RXN)
   enzyme: CTP synthetase, encoded by AL6G48680, AL6G51050, AL7G33580, AL3G24340, AL4G30900, AL2G24370, AL2G24450, AL1G37700, AL1G45000

Genes (15): AL3G32000, AL3G21340, AL6G38350, AL3G32020, AL5G42390, AL7G27860, AL6G48680, AL6G51050, AL7G33580, AL3G24340, AL4G30900, AL2G24370, AL2G24450, AL1G37700, AL1G45000
